Polyunsaturated fatty acid biosynthesis in Desmodus rotundus

Class: Lipid metabolism. Proteins placed by automatic annotation (unreviewed entries).

Member: very-long-chain 3-oxoacyl-CoA synthase (EC 2.3.1.199). Genes: ELOVL5 (K9IHU8)
  a very-long-chain acyl-CoA + malonyl-CoA + H(+) = a very-long-chain 3-oxoacyl-CoA + CO2 + CoA [RHEA:32727]
  (5Z,8Z,11Z,14Z)-eicosatetraenoyl-CoA + malonyl-CoA + H(+) = (7Z,10Z,13Z,16Z)-3-oxodocosatetraenoyl-CoA + CO2 + CoA [RHEA:36475]
  (9Z)-octadecenoyl-CoA + malonyl-CoA + H(+) = 3-oxo-(11Z)-eicosenoyl-CoA + CO2 + CoA [RHEA:36511]
  (9Z,12Z,15Z)-octadecatrienoyl-CoA + malonyl-CoA + H(+) = (11Z,14Z,17Z)-3-oxoeicosatrienoyl-CoA + CO2 + CoA [RHEA:36523]
  (9Z,12Z)-octadecadienoyl-CoA + malonyl-CoA + H(+) = (11Z,14Z)-3-oxoicosa-11,14-dienoyl-CoA + CO2 + CoA [RHEA:36503]
  (9Z)-hexadecenoyl-CoA + malonyl-CoA + H(+) = 3-oxo-(11Z)-octadecenoyl-CoA + CO2 + CoA [RHEA:39675]
  (11Z)-octadecenoyl-CoA + malonyl-CoA + H(+) = 3-oxo-(13Z)-eicosenoyl-CoA + CO2 + CoA [RHEA:39679]
  (6Z,9Z,12Z)-octadecatrienoyl-CoA + malonyl-CoA + H(+) = 3-oxo-(8Z,11Z,14Z)-eicosatrienoyl-CoA + CO2 + CoA [RHEA:35379]
  (6Z,9Z,12Z,15Z)-octadecatetraenoyl-CoA + malonyl-CoA + H(+) = 3-oxo-(8Z,11Z,14Z,17Z)-eicosatetraenoyl-CoA + CO2 + CoA [RHEA:35391]
